Lipoprotein biosynthesis (diacylglyceryl transfer) in Alkalihalobacillus alcalophilus ATCC 27647 = CGMCC 1.3604

Class: Protein modification. Proteins placed by automatic annotation (unreviewed entries).

Member: phosphatidylglycerol--prolipoprotein diacylglyceryl transferase (EC 2.5.1.145). Genes: lgt (BALCAV_0220400, A0A094WIN7), lgt (BALCAV_0222135, A0A094YPV9)
  L-cysteinyl-[prolipoprotein] + a 1,2-diacyl-sn-glycero-3-phospho-(1'-sn-glycerol) = an S-1,2-diacyl-sn-glyceryl-L-cysteinyl-[prolipoprotein] + sn-glycerol 1-phosphate + H(+) [RHEA:56712]
